N(7)-methylguanine-tRNA biosynthesis in Escherichia fergusonii ATCC 35469

Class: tRNA modification. Proteins placed by automatic annotation (unreviewed entries).

Member: tRNA (guanine(46)-N(7))-methyltransferase (EC 2.1.1.33). Genes: yggH (EFER_2902, B7LPT0)
  guanosine(46) in tRNA + S-adenosyl-L-methionine = N(7)-methylguanosine(46) in tRNA + S-adenosyl-L-homocysteine [RHEA:42708]
